A KEGG organism pathway
Organism: Capillimicrobium parvum (Prokaryotes > Bacteria > Actinomycetota > Capillimicrobium)
The steps and any description are KEGG's general ones. This genome's genes are matched to them by orthology.

[Genes]
* fliG (DSM104329_00074): Flagellar motor switch protein FliG [K02410]
* yscN (DSM104329_00076): putative ATP synthase YscN [K02412; EC 7.4.2.8]
* DSM104329_00087: hypothetical protein [K02417]
* fliP (DSM104329_00106): Flagellar biosynthetic protein FliP [K02419]
* fliQ (DSM104329_00107): Flagellar biosynthetic protein FliQ [K02420]
* flhA (DSM104329_00113): Flagellar biosynthesis protein FlhA [K02400]
* flgC (DSM104329_00071): Flagellar basal-body rod protein FlgC [K02388]
* flgG_2 (DSM104329_00082): Flagellar basal-body rod protein FlgG [K02390]
* flgF (DSM104329_00060): Flagellar basal-body rod protein FlgF [K02391]
* flgG_1 (DSM104329_00058): Flagellar basal-body rod protein FlgG [K02392]
* hag_1 (DSM104329_00051): Flagellin [K02406]
* hag_2 (DSM104329_00118): Flagellin [K02406]
* pomA (DSM104329_00084): Chemotaxis protein PomA [K02556]
* sigA_1 (DSM104329_01371): RNA polymerase sigma factor SigA [K03086]
* sigA_2 (DSM104329_04839): RNA polymerase sigma factor SigA [K03086]
* sigA_3 (DSM104329_05464): RNA polymerase sigma factor SigA [K03086]
* sigD_1 (DSM104329_02267): RNA polymerase sigma-D factor [K02405]

Name of this pathway: Flagellar assembly - Capillimicrobium parvum
KEGG pathway sbae02040
Class: Cellular Processes > Cell motility
